Organism: Rattus norvegicus (translated from human by orthology)
Evidence: text mining, prediction, high-throughput screens or automatic expansion of pathway diagrams; not curated as such by hand

Text-mined or predicted regulation:
1. Transcription factors without a cited paper, each regulates transcription of [this gene product]: E2f4, Ets1, Hnf4a, Tfap2c [PAZAR, DoRothEA confidence D]; Snapc4 [ReMap, DoRothEA confidence D]

Target: Rbbp9
Identifier: O88350
Protein name: Serine hydrolase RBBP9